2-deoxy-D-ribose 1-phosphate degradation in Planktothrix tepida PCC 9214

Class: Carbohydrate degradation. Proteins placed by automatic annotation (unreviewed entries).

Sub-pathway: D-glyceraldehyde 3-phosphate and acetaldehyde from 2-deoxy-alpha-D-ribose 1-phosphate
Step 2 of 2: deoxyribose-phosphate aldolase (EC 4.1.2.4). Genes: deoC (PL921480094, A0A1J1LTR0)
  2-deoxy-D-ribose 5-phosphate = D-glyceraldehyde 3-phosphate + acetaldehyde [RHEA:12821]
